# Chromatin organisation > post-translational histone modification > histone lysine methylation > COMPASS histone trimethylation complex > component WDR5

Organism: Glycine max
Source: MapMan bin assignment (PLAZA 5.0)

Genes assigned to this bin (4):
LOC100794027 LOC100785519 LOC100798080 LOC100795103

Identifier: 12.3.3.1.3
Parent bin: Chromatin organisation > post-translational histone modification > histone lysine methylation > COMPASS histone trimethylation complex
